One subsystem of EMBL GEMs Streptomyces scabrisporus DSM 41855, a genome-scale metabolic model of Streptomyces scabrisporus DSM 41855: 8 reactions and 4 genes.
The model file names no subsystems; reactions are grouped by the subsystem or pathway that their identifiers have in BiGG, VMH, KEGG or MetaCyc, so a group may be only a fragment of its pathway.

- H2O + Two linked disacharide pentapeptide and tripeptide murein units (uncrosslinked, middle of chain) => D-Alanine + Two linked disacharide tetrapeptide and tripeptide murein units (uncrosslinked, middle of chain) in the periplasm. Murein D,D-carboxypeptidase (murein5p3p) (periplasm) (EC 3.4.16.4), encoded by WP_079026462.1.
- 2 Undecaprenyl-diphospho-N-acetylmuramoyl-(N-acetylglucosamine)-L-ala-D-glu-meso-2,6-diaminopimeloyl-D-ala-D-ala [cytosol] => 2 H+ [cytosol] + 2 Undecaprenyl diphosphate [cytosol] + Two linked disacharide pentapeptide murein units (uncrosslinked, middle of chain) [periplasm]. Murein polymerizing transglycosylase, encoded by WP_079027167.1 or WP_086018477.1.
- Two linked disacharide pentapeptide murein units (uncrosslinked, middle of chain) => D-Alanine + Two disacharide linked murein units, pentapeptide crosslinked tetrapeptide (A2pm->D-ala) (middle of chain) in the periplasm. Murein crosslinking transpeptidase 1A:(A2pm->D-ala) (periplasm), encoded by WP_020550735.1.
- H2O + Two disacharide linked murein units, pentapeptide crosslinked tetrapeptide (A2pm->D-ala) (middle of chain) => D-Alanine + Two disacharide linked murein units, tetrapeptide corsslinked tetrapeptide (A2pm->D-ala) (middle of chain) in the periplasm. Murein D,D-carboxypeptidase (murein5px4p) (periplasm) (EC 3.4.16.4), encoded by WP_079026462.1.
- Two linked disacharide pentapeptide murein units (uncrosslinked, middle of chain) => D-Alanyl-D-alanine + Two disacharide linked murein units, pentapeptide corsslinked tripeptide (A2pm->A2pm) (middle of chain) in the periplasm. Murein crosslinking transpeptidase 1B:(A2pm->A2pm) (periplasm), encoded by WP_020550735.1.
- H2O + Two disacharide linked murein units, pentapeptide corsslinked tripeptide (A2pm->A2pm) (middle of chain) => D-Alanyl-D-alanine + Two disacharide linked murein units, tripeptide crosslinked tripeptide (A2pm->A2pm) (middle of chain) in the periplasm. Murein L,D-carboxypeptidase (murein5px3p) (periplasm) (EC 3.4.17.13), no gene assigned.
- H2O + Two linked disacharide pentapeptide murein units (uncrosslinked, middle of chain) => D-Alanine + Two linked disacharide pentapeptide and tetrapeptide murein units (uncrosslinked, middle of chain) in the periplasm. Murein D,D-carboxypeptidase (murein5p5p) (periplasm) (EC 3.4.16.4), encoded by WP_079026462.1.
- H2O + Two linked disacharide pentapeptide and tetrapeptide murein units (uncrosslinked, middle of chain) => D-Alanine + Two linked disacharide tetrapeptide murein units (uncrosslinked, middle of chain) in the periplasm. Murein D,D-carboxypeptidase (murein5p4p) (periplasm) (EC 3.4.16.4), encoded by WP_079026462.1.

Subsystem: Murein Biosynthesis